Organism: Desulfosporosinus hippei DSM 8344. Proteins placed by automatic annotation (unreviewed entries).

Other members. Genes: SAMN05443529_101341 (A0A1G7SB75), SAMN05443529_101345 (A0A1G7SB88), SAMN05443529_101344 (A0A1G7SDL7)

Pathway: Fe-Mo cofactor biosynthesis (cofactor biosynthesis) in Desulfosporosinus hippei DSM 8344.
